Glycolysis in Lodderomyces elongisporus NRRL YB-4239

Class: Carbohydrate degradation. Proteins placed by automatic annotation (unreviewed entries).

Sub-pathway: D-glyceraldehyde 3-phosphate and glycerone phosphate from D-glucose
Step 1 of 4: hexokinase (EC 2.7.1.1); glucokinase (EC 2.7.1.2). Genes: LELG_03126 (A5E0I9)
  D-glucose + ATP = D-glucose 6-phosphate + ADP + H(+) [RHEA:17825]
  a D-hexose + ATP = a D-hexose 6-phosphate + ADP + H(+) [RHEA:22740]
  D-fructose + ATP = D-fructose 6-phosphate + ADP + H(+) [RHEA:16125]
Step 2 of 4: glucose-6-phosphate isomerase (EC 5.3.1.9). Genes: pgi (LELG_03215, A5E0S8)
  alpha-D-glucose 6-phosphate = beta-D-fructose 6-phosphate [RHEA:11816]
Step 3 of 4: 6-phosphofructokinase (EC 2.7.1.11). Genes: LELG_04039 (A5E352), LELG_05055 (A5E616)
  beta-D-fructose 6-phosphate + ATP = beta-D-fructose 1,6-bisphosphate + ADP + H(+) [RHEA:16109]
Step 4 of 4: fructose-bisphosphate aldolase (EC 4.1.2.13). Genes: LELG_04341 (A5E402)
  beta-D-fructose 1,6-bisphosphate = D-glyceraldehyde 3-phosphate + dihydroxyacetone phosphate [RHEA:14729]

Sub-pathway: D-glyceraldehyde 3-phosphate from glycerone phosphate
Step 1 of 1: triose-phosphate isomerase (EC 5.3.1.1). Genes: LELG_02940 (A5E003)
  D-glyceraldehyde 3-phosphate = dihydroxyacetone phosphate [RHEA:18585]

Sub-pathway: pyruvate from D-glyceraldehyde 3-phosphate
Step 1 of 5: glyceraldehyde-3-phosphate dehydrogenase (phosphorylating) (EC 1.2.1.12); glyceraldehyde-3-phosphate dehydrogenase (NAD(P)(+)) (phosphorylating) (EC 1.2.1.59). Genes: LELG_03012 (A5E075)
  D-glyceraldehyde 3-phosphate + phosphate + NAD(+) = (2R)-3-phospho-glyceroyl phosphate + NADH + H(+) [RHEA:10300]
Step 3 of 5: phosphoglycerate mutase (2,3-diphosphoglycerate-dependent) (EC 5.4.2.11); phosphoglycerate mutase (2,3-diphosphoglycerate-independent) (EC 5.4.2.12). Genes: LELG_01314 (A5DVC8), LELG_01671 (A5DWD5)
  (2R)-2-phosphoglycerate = (2R)-3-phosphoglycerate [RHEA:15901]
Step 4 of 5: phosphopyruvate hydratase (EC 4.2.1.11). Genes: LELG_00641 (A5DTF5)
  (2R)-2-phosphoglycerate = phosphoenolpyruvate + H2O [RHEA:10164]
Step 5 of 5: pyruvate kinase (EC 2.7.1.40). Genes: LELG_00780 (A5DTU4)
  pyruvate + ATP = phosphoenolpyruvate + ADP + H(+) [RHEA:18157]

Not placed at a step:
Other members. Genes: LELG_03305 (A5E118), LELG_03676 (A5E239)
